Path2Models BMID000000141475: Xylene degradation
Organism: Rhizobium leguminosarum bv. viciae (strain 3841)
8 reactions and 8 genes.
The model assigns no subsystems; reactions are grouped by the KEGG pathway of their KEGG reaction, so a group may be only a fragment of its pathway. Arrows are two-way because the pipeline did not curate directions.

reaction | equation | compartment | EC | gene rule | PMID
4-Methylbenzyl alcohol:NAD+ oxidoreductase | H(+) + NADH(2-) + p-tolualdehyde ⇌ 4-methylbenzyl alcohol + NAD(+) | intracellular | 1.1.1.90 | RL_RS35435 | -
R05347 | H(+) + NADH(2-) + m-tolualdehyde ⇌ 3-methylbenzyl alcohol + NAD(+) | intracellular | 1.1.1.90 | RL_RS35435 | -
R05348 | H(+) + NADH(2-) + o-tolualdehyde ⇌ 2-Methylbenzyl alcohol + NAD(+) | intracellular | 1.1.1.90 | RL_RS35435 | -
R05247 | H(+) + NADH(2-) + dioxygen + p-cumate ⇌ cis-5,6-dihydroxy-4-isopropylcyclohexa-1,3-dienecarboxylate + NAD(+) | intracellular | 1.13.11.-, 1.14.12.- | RL_RS07780 or RL_RS32885 or RL_RS32890 | -
3-Methylcatechol:oxygen 2,3-oxidoreductase(decyclizing) | H(+) + 2-Hydroxy-6-keto-2,4-heptadienoate ⇌ 3-methylcatechol + dioxygen | intracellular | 1.13.11.-, 1.13.11.2 | RL_RS14740 | -
4-Methylcatechol:oxygen 2,3-oxidoreductase(decyclizing) | H(+) + 2-Hydroxy-5-methyl-cis,cis-muconic semialdehyde ⇌ dioxygen + 4-methylcatechol | intracellular | 1.13.11.2 | RL_RS14740 | -
2-Hydroxy-5-methyl-cis,cis-muconate 2-Oxo-5-methyl-cis-muconate isomerase | 2-Hydroxy-5-methyl-cis,cis-muconate ⇌ 5-methyl-2-oxo-3-hexene-1,6-dioate | intracellular | 5.3.2.- | RL_RS30435 or RL_RS32680 | -
2-Oxo-5-methyl-cis-muconate carboxy-lyase | H(+) + 5-methyl-2-oxo-3-hexene-1,6-dioate ⇌ CO(2) + 2-Hydroxy-cis-hex-2,4-dienoate | intracellular | 4.1.1.77 | RL_RS36435 | -